A KEGG organism pathway
Organism: Methylobacterium durans (Prokaryotes > Bacteria > Alphaproteobacteria > Methylobacterium)
The steps and any description are KEGG's general ones. This genome's genes are matched to them by orthology.

[Reaction sequence 1]
(1) L-Arginine => L-Ornithine. L-Arginine + H2O <=> L-Ornithine + Urea (R00551, EC 3.5.3.1). Catalysed by arginase: rocF (DK389_23980).
(2) L-Ornithine => Putrescine. L-Ornithine <=> Putrescine + CO2 (R00670, EC 4.1.1.17). Catalysed by ornithine decarboxylase: DK389_14050, DK389_16990.

[Reaction sequence 2 (genes listed for only part of it)]
(1) L-Ornithine <=> L-Glutamate 5-semialdehyde. L-Ornithine + 2-Oxoglutarate <=> L-Glutamate 5-semialdehyde + L-Glutamate (R00667, EC 2.6.1.13). Catalysed by ornithine--oxo-acid transaminase: DK389_25585.
(2) L-Glutamate 5-semialdehyde <=> (S)-1-Pyrroline-5-carboxylate. L-Glutamate 5-semialdehyde <=> (S)-1-Pyrroline-5-carboxylate + H2O (R03314). Non-enzymatic.
(3) (S)-1-Pyrroline-5-carboxylate <=> L-Proline. L-Proline + NAD+ <=> (S)-1-Pyrroline-5-carboxylate + NADH + H+ (R01248, EC 1.5.1.2). Catalysed by pyrroline-5-carboxylate reductase: DK389_08660. Alternatively: L-Proline + NADP+ <=> (S)-1-Pyrroline-5-carboxylate + NADPH + H+ (R01251, EC 1.5.1.2). Catalysed by pyrroline-5-carboxylate reductase: DK389_08660.
(4) L-Proline => (S)-1-Pyrroline-5-carboxylate. Reaction R01253. No gene is listed for this step.

[Further reactions]
Agmatine => Putrescine. Agmatine + H2O <=> Putrescine + Urea (R01157, EC 3.5.3.11). Catalysed by agmatinase: DK389_26795.
L-Arginine <=> Guanidinoacetate. L-Arginine + Glycine <=> L-Ornithine + Guanidinoacetate (R00565, EC 2.1.4.1). Catalysed by glycine amidinotransferase: DK389_19230.
L-Glutamyl 5-phosphate => L-Glutamate 5-semialdehyde. L-Glutamate 5-semialdehyde + Orthophosphate + NADP+ <=> L-Glutamyl 5-phosphate + NADPH + H+ (R03313, EC 1.2.1.41). Catalysed by glutamate-5-semialdehyde dehydrogenase: DK389_18335.
4-Guanidinobutanamide => 4-Guanidinobutanoate. 4-Guanidinobutanamide + H2O <=> 4-Guanidinobutanoate + Ammonia (R03180, EC 3.5.1.4). Catalysed by amidase: DK389_28540, DK389_07795.
4-Aminobutanoate => 4-Guanidinobutanoate. L-Arginine + 4-Aminobutanoate <=> L-Ornithine + 4-Guanidinobutanoate (R01989, EC 2.1.4.1). Catalysed by glycine amidinotransferase: DK389_19230.
Putrescine => N-Acetylputrescine. Acetyl-CoA + Putrescine <=> CoA + N-Acetylputrescine (R01154, EC 2.3.1.57). Catalysed by diamine N-acetyltransferase: DK389_29820.
Creatinine <=> Creatine. Creatinine + H2O <=> Creatine (R01884, EC 3.5.2.10). Catalysed by creatinine amidohydrolase: DK389_10940.
Creatinine => N-Methylhydantoin. Creatinine + H2O <=> N-Methylhydantoin + Ammonia (R02922, EC 3.5.4.21). Catalysed by cytosine/creatinine deaminase: DK389_24305, DK389_23485.
L-1-Pyrroline-3-hydroxy-5-carboxylate => Hydroxyproline. Hydroxyproline + NAD+ <=> L-1-Pyrroline-3-hydroxy-5-carboxylate + NADH + H+ (R03291, EC 1.5.1.2). Catalysed by pyrroline-5-carboxylate reductase: DK389_08660.
L-1-Pyrroline-3-hydroxy-5-carboxylate => Hydroxyproline. Hydroxyproline + NADP+ <=> L-1-Pyrroline-3-hydroxy-5-carboxylate + NADPH + H+ (R03293, EC 1.5.1.2). Catalysed by pyrroline-5-carboxylate reductase: DK389_08660.
L-erythro-4-Hydroxyglutamate => (4R)-4-Hydroxy-2-oxoglutarate. L-erythro-4-Hydroxyglutamate + 2-Oxoglutarate <=> (4R)-4-Hydroxy-2-oxoglutarate + L-Glutamate (R05052, EC 2.6.1.1). Catalysed by aspartate aminotransferase: DK389_15185, DK389_07170.
L-erythro-4-Hydroxyglutamate => (4R)-4-Hydroxy-2-oxoglutarate. D-Aspartate + (4R)-4-Hydroxy-2-oxoglutarate <=> Oxaloacetate + L-erythro-4-Hydroxyglutamate (R05053, EC 2.6.1.21). Catalysed by D-alanine transaminase: DK389_06535.

The pathway described above: Arginine and proline metabolism - Methylobacterium durans
KEGG pathway mets00330
Class: Metabolism > Amino acid metabolism

[Modules complete in this genome]
Polyamine biosynthesis, arginine => ornithine => putrescine (M00134)
